L-arginine biosynthesis in Candidatus Enterovibrio altilux

Class: Amino-acid biosynthesis. Proteins placed by automatic annotation (unreviewed entries).

Sub-pathway: N(2)-acetyl-L-ornithine from L-glutamate
Step 4 of 4: acetylornithine transaminase (EC 2.6.1.11). Genes: argD (BTN50_0813, A0A291B8L2)
  N(2)-acetyl-L-ornithine + 2-oxoglutarate = N-acetyl-L-glutamate 5-semialdehyde + L-glutamate [RHEA:18049]

Sub-pathway: carbamoyl phosphate from bicarbonate
Step 1 of 1: carbamoyl-phosphate synthase (glutamine-hydrolyzing) (EC 6.3.5.5). Genes: carA (BTN50_1434, A0A291BA81)
  hydrogencarbonate + L-glutamine + 2 ATP + H2O = carbamoyl phosphate + L-glutamate + 2 ADP + phosphate + 2 H(+) [RHEA:18633]
  L-glutamine + H2O = L-glutamate + NH4(+) [RHEA:15889]
Step 1 of 1: carbamoyl-phosphate synthase (glutamine-hydrolyzing) (EC 6.3.5.5); carbamoyl-phosphate synthase (ammonia) (EC 6.3.4.16). Genes: carB (BTN50_1433, A0A291BA62)
  hydrogencarbonate + L-glutamine + 2 ATP + H2O = carbamoyl phosphate + L-glutamate + 2 ADP + phosphate + 2 H(+) [RHEA:18633]
  hydrogencarbonate + NH4(+) + 2 ATP = carbamoyl phosphate + 2 ADP + phosphate + 2 H(+) [RHEA:18029]
